AGORA2 Campylobacter gracilis RM3268: genome-scale metabolic model of Campylobacter gracilis RM3268 (version 2.01)
AGORA2 reconstructs the metabolism of human-associated microbes: drafts from KBase/ModelSEED refined with the DEMETER pipeline (Heinken et al. 2023, PMID 36658342).

The model has 1035 reactions, 987 metabolites and 510 genes. Metabolites by compartment: cytosol 813, extracellular space 87, periplasm 87.

Subsystems (reactions, genes):
- Transport, periplasmatic: 169, 0
- Glycerophospholipid metabolism: 127, 12
- Fatty acid synthesis: 103, 7
- Exchange/demand reaction: 100, 97
- Nucleotide interconversion: 49, 25
- Lipopolysaccharide biosynthesis: 30, 10
- Folate metabolism: 28, 18
- Cell wall biosynthesis: 24, 18
- Valine, leucine, and isoleucine metabolism: 22, 12
- Peptide metabolism: 18, 6
- Methionine and cysteine metabolism: 16, 15
- Reactions with no subsystem: 16, 2
- Arginine and proline metabolism: 15, 13
- Glycolysis/gluconeogenesis: 15, 14
- Terpenoid backbone biosynthesis: 14, 8
- Ubiquinone and other terpenoid-quinone biosynthesis: 13, 11
- Vitamin B2 metabolism: 13, 16
- CoA synthesis: 12, 10
- Glycine, serine, alanine, and threonine metabolism: 12, 15
- Histidine metabolism: 12, 12
- Citric acid cycle: 12, 21
- Purine synthesis: 11, 11
- Thiamine metabolism: 11, 12
- Phenylalanine metabolism: 11, 12
- Pyrimidine synthesis: 10, 13
- Lysine metabolism: 9, 8
- NAD metabolism: 9, 7
- Pyruvate metabolism: 8, 10
- Alanine and aspartate metabolism: 8, 10
- Tryptophan metabolism: 8, 11
- Aminosugar metabolism: 8, 7
- Heme synthesis: 8, 7
- Vitamin B6 metabolism: 7, 9
- Pentose phosphate pathway: 7, 6
- Propanoate metabolism: 6, 5
- Vitamin B12 metabolism: 6, 1
- Urea cycle: 6, 6
- Tyrosine metabolism: 5, 7
- Glutamate metabolism: 5, 5
- Fructose and mannose metabolism: 5, 6
- Glyoxylate and dicarboxylate metabolism: 5, 8
- Pentose and glucuronate interconversions: 4, 5
- Biotin metabolism: 4, 4
- Drug metabolism: 4, 2
- Pyrimidine catabolism: 4, 3
- Cholesterol metabolism: 4, 3
- Sulfur metabolism: 4, 4
- Purine catabolism: 3, 3
- Nucleotide salvage pathway: 3, 3
- Galactose metabolism: 3, 3
- Tetrahydrobiopterin metabolism: 3, 3
- ROS detoxification: 3, 5
- Beta-alanine metabolism: 2, 2
- Fatty acid oxidation: 2, 3
- Nucleotide sugar metabolism: 2, 0
- tRNA Charging: 2, 2
- Miscellaneous: 2, 2
- Selenoamino acid metabolism: 2, 2
- Nitrogen metabolism: 2, 1
- Others: 2, 2
- Aminobenzoate degradation: 1, 1
- Glutathione metabolism: 1, 6
- Starch and sucrose metabolism: 1, 1
- Taurine and hypotaurine metabolism: 1, 1
- Oxidative phosphorylation: 1, 1
- Carbon fixation in photosynthetic organisms: 1, 1
- Unassigned: 1, 2

Biomass reaction biomass316: 0.0030965 10-Formyltetrahydrofolate + 0.0030965 2-Demethylmenaquinone 8 + 0.0030965 5-Methyltetrahydrofolate + 0.0030965 acyl carrier protein + 0.025011 Peptidoglycan polymer (n subunits) + 0.0030965 Adenosylcobalamin + 0.42793 L-alanine + 0.0030965 S-Adenosyl-L-methionine + 0.2467 L-arginine + 0.20083 L-asparagine + 0.20083 L-aspartate + 40.1102 ATP + 0.0030965 calcium(2+) + 0.0030965 Chloride + 0.010648 cardiolipin (tetraoctadecanoyl, n-C18:0) + 0.010648 cardiolipin (14-methyl-hexadecanoyl, anteiso-C17) + 0.010648 cardiolipin (15-methyl-hexadecanoyl, iso-C17) + 0.0030965 Coenzyme A + 0.0030965 Co2+ + 0.025011 core oligosaccharide lipid A + 0.084104 CTP + 0.0030965 Cu2+ + 0.076146 L-cysteine + 0.017106 dATP + 0.014937 dCTP + 0.014937 dGTP + DNA replication + 0.02504 dTDP-L-rhamnose + 0.017106 dTTP + 0.0030965 Flavin adenine dinucleotide oxidized + 0.0030965 Fe2+ + 0.0030965 Fe3+ + 0.21909 L-glutamine + 0.21909 L-glutamate + 0.50987 Glycine + 0.0030965 Reduced glutathione + 0.13541 GTP + 35.5403 Water + 0.079264 L-histidine + 0.2418 L-isoleucine + 0.0030965 potassium + 0.02504 KDO(2)-lipid IV(A) with laurate + 0.37539 L-leucine + 0.28544 L-lysine + 0.1278 L-methionine + 0.0030965 magnesium + 0.0030965 Mn2+ + 0.0030965 Menaquinone 8 + 0.0030965 Nicotinamide adenine dinucleotide + 0.0030965 Nicotinamide adenine dinucleotide phosphate + 0.010648 phosphatidylethanolamine (dioctadecanoyl, n-C18:0) + 0.010648 Phosphatidylethanolamine (14-methyl-hexadecanoyl, anteiso-C17) + 0.010648 Phosphatidylethanolamine (15-methyl-hexadecanoyl, iso-C17) + 0.010648 Phosphatidylglycerol (dioctadecanoyl, n-C18:0) + 0.010648 Phosphatidylglycerol (14-methyl-hexadecanoyl, anteiso-C17) + 0.010648 Phosphatidylglycerol (15-methyl-hexadecanoyl, iso-C17) + 0.15452 L-phenylalanine + 0.0030965 Protoheme + 0.18435 L-proline + Protein biosynthesis + 0.0030965 Putrescine + 0.0030965 Pyridoxal 5-phosphate + 0.0030965 Ubiquinone-8 + 0.0030965 Riboflavin + RNA transcription + 0.17946 L-serine + 0.0030965 Siroheme + 0.0030965 sulfate + 0.0030965 Spermidine + 0.0030965 5,6,7,8-Tetrahydrofolate + 0.0030965 Thiamine diphosphate + 0.21107 L-threonine + 0.047202 L-tryptophan + 0.12068 L-tyrosine + 0.025011 Undecaprenyl diphosphate + 0.090832 UTP + 0.35223 L-valine + 0.0030965 Zinc => 0.025011 Peptidoglycan polymer (n-1 subunits) + 40 ADP + 0.0030965 apoprotein + Produced biomass + 0.0030965 Cobinamide + 0.0030965 5,6-Dimethylbenzimidazole + 40 proton + 39.9969 hydrogenphosphate + 0.4846 Diphosphate